Organism: Trueperella bialowiezensis. Proteins placed by automatic annotation (unreviewed entries).

Sub-pathway: L-cysteine from L-serine
Step 1 of 2: serine O-acetyltransferase (EC 2.3.1.30). Genes: cysE (NCTC13354_00420, A0A448PCS7)
  L-serine + acetyl-CoA = O-acetyl-L-serine + CoA [RHEA:24560]

Pathway: L-cysteine biosynthesis (amino-acid biosynthesis) in Trueperella bialowiezensis.
